NAD(+) biosynthesis in Qipengyuania flava

Class: Cofactor biosynthesis. Proteins placed by automatic annotation (unreviewed entries).

Sub-pathway: iminoaspartate from L-aspartate (oxidase route)
Step 1 of 1: L-aspartate oxidase (EC 1.4.3.16). Genes: nadB (EKJ_05910, A0A3T1CFI1)
  L-aspartate + O2 = iminosuccinate + H2O2 [RHEA:25876]

Sub-pathway: quinolinate from L-kynurenine
Step 2 of 3: kynureninase (EC 3.7.1.3). Genes: kynU (EKJ_01860, A0A3T1CED7)
  3-hydroxy-L-kynurenine + H2O = 3-hydroxyanthranilate + L-alanine + H(+) [RHEA:25143]
  L-kynurenine + H2O = anthranilate + L-alanine + H(+) [RHEA:16813]

Sub-pathway: quinolinate from iminoaspartate
Step 1 of 1: quinolinate synthase (EC 2.5.1.72). Genes: nadA (EKJ_09290, A0A3T1CGI1)
  iminosuccinate + dihydroxyacetone phosphate = quinolinate + phosphate + 2 H2O + H(+) [RHEA:25888]

Sub-pathway: nicotinate D-ribonucleotide from quinolinate
Step 1 of 1: nicotinate-nucleotide diphosphorylase (carboxylating) (EC 2.4.2.19). Genes: EKJ_04330 (A0A3T1CF32)
  nicotinate beta-D-ribonucleotide + CO2 + diphosphate = quinolinate + 5-phospho-alpha-D-ribose 1-diphosphate + 2 H(+) [RHEA:12733]

Sub-pathway: deamido-NAD(+) from nicotinate D-ribonucleotide
Step 1 of 1: nicotinate-nucleotide adenylyltransferase (EC 2.7.7.18). Genes: nadD (EKJ_03260, A0A3T1CES2)
  nicotinate beta-D-ribonucleotide + ATP + H(+) = deamido-NAD(+) + diphosphate [RHEA:22860]

Sub-pathway: NAD(+) from deamido-NAD(+) (L-Gln route)
Step 1 of 1: NAD(+) synthase (glutamine-hydrolyzing) (EC 6.3.5.1). Genes: nadE (EKJ_14750, A0A3T1CIC6)
  deamido-NAD(+) + L-glutamine + ATP + H2O = L-glutamate + AMP + diphosphate + NAD(+) + H(+) [RHEA:24384]
